L-proline biosynthesis in Frankia alni ACN14a

Class: Amino-acid biosynthesis. Proteins placed by automatic annotation (unreviewed entries).

Sub-pathway: L-glutamate 5-semialdehyde from L-glutamate
Step 1 of 2: glutamate 5-kinase (EC 2.7.2.11). Genes: proB (FRAAL1928, Q0RPF5)
  L-glutamate + ATP = L-glutamyl 5-phosphate + ADP [RHEA:14877]
Step 2 of 2: glutamate-5-semialdehyde dehydrogenase (EC 1.2.1.41). Genes: proA (FRAAL1931, Q0RPF2)
  L-glutamate 5-semialdehyde + phosphate + NADP(+) = L-glutamyl 5-phosphate + NADPH + H(+) [RHEA:19541]

Sub-pathway: L-proline from L-glutamate 5-semialdehyde
Step 1 of 1: pyrroline-5-carboxylate reductase (EC 1.5.1.2). Genes: proC (FRAAL0974, Q0RS26)
  L-proline + NADP(+) = (S)-1-pyrroline-5-carboxylate + NADPH + 2 H(+) [RHEA:14109]
  L-proline + NAD(+) = (S)-1-pyrroline-5-carboxylate + NADH + 2 H(+) [RHEA:14105]
